# SDC1
Organism: Canis lupus familiaris

Receptors in cell-cell communication lists:
ADGRA2: listed by ConnectomeDB2025; inferred from the human pair; PMID 30477585